Exchange and demand reactions in Thermocrinis albus DSM 14484
Subsystem of EMBL GEMs Thermocrinis albus DSM 14484, a genome-scale metabolic model of Thermocrinis albus DSM 14484. It holds 99 reactions.

Boundary reactions, extracellular space, both ways: H2O; H+; 2-Phosphoglycolate; L-Leucine; L-alanine-D-glutamate-meso-2,6-diaminoheptanedioate; 4-Hydroxybenzaldehyde; 4-Hydroxybenzoate; Chloride; L-alanine-D-glutamate-meso-2,6-diaminoheptanedioate-D-alanine; 4-Aminobutanoate; Acetaldehyde; Acetate; Phosphate; Ammonium; 2-Oxoglutarate; L-Malate; D-Alanyl-D-alanine; L-Asparagine; L-Serine; L-Arginine; AMP; Cys-Gly; Maltose; N-Acetyl-D-glucosamine(anhydrous)N-Acetylmuramic acid; D Arabinose; Fe3+; Potassium; L-Proline; Methanol; Butyrate (n-C4:0); Benzaldehyde; Benzoate; Calcium; Chorismate; Magnesium; Mn2+; Co2+; Zinc; Succinate; Formate; CO2; Cytosine; Cu2+; Cu+; Cyanate; O2; L-Glutamate; Dodecanoate (n-C12:0); D-Lactate; Hexadecanoate (n-C16:0); Hexadecenoate (n-C16:1); Octadecanoate (n-C18:0); Octadecenoate (n-C18:1); Tetradecanoate (n-C14:0); Ethanol; H2; Formaldehyde; Fe2+; Enterochelin; Fe-enterobactin; Fumarate; D-Galactose; D-Glucuronate; Glycerol 3-phosphate; D-Glyceraldehyde; Glycogen; Glycerol; 4-Amino-4-deoxy-L-arabinose modified core oligosaccharide lipid A (G. metallireducens, variant 2); Guanine; Hydrogen sulfide; L-Isoleucine; Myo-Inositol; KDO(2)-lipid IV(A); L-Methionine; Molybdate; Methanesulfonate; Nitrite; Nitrate; Undecaprenyl diphosphate galactose-rhamnose-mannose-abequose-acetyl; Phenylacetic acid; Propionate (n-C3:0); O-Phospho-L-serine; Pyruvate; Quinate; Sulfate; L-Valine; Spermidine; Sulfite; Sulfur; Toluene; Thiosulfate; Tetradecenoate (n-C14:1); Xanthosine.
Boundary reactions, cytosol, leaves the system: P-Cresol; 5'-deoxyribose; Bis-molybdopterin guanine dinucleotide; Heme O; Lipoate (protein bound); Siroheme.